# Protein modification > phosphorylation > CMGC protein kinase superfamily > CDK protein kinase families > protein kinase (CDKG)

Organism: Oryza sativa ssp. japonica
Source: MapMan bin assignment (PLAZA 5.0)

Genes assigned to this bin (2):
- LOC4329899 (cyclin-dependent kinase G-1-like)
- LOC4336224 (cyclin-dependent kinase G-2-like)

Identifier: 18.4.3.1.7
Parent bin: Protein modification > phosphorylation > CMGC protein kinase superfamily > CDK protein kinase families
